Organism: Lactococcus allomyrinae. Proteins placed by automatic annotation (unreviewed entries).

Sub-pathway: L-tryptophan from chorismate
Step 1 of 5: anthranilate synthase (EC 4.1.3.27). Genes: trpE (D7I46_02550, A0A387B8C6)
  chorismate + L-glutamine = anthranilate + pyruvate + L-glutamate + H(+) [RHEA:21732]
Step 3 of 5: phosphoribosylanthranilate isomerase (EC 5.3.1.24). Genes: trpF (D7I46_02615, A0A387BGE4)
  N-(5-phospho-beta-D-ribosyl)anthranilate = 1-(2-carboxyphenylamino)-1-deoxy-D-ribulose 5-phosphate [RHEA:21540]
Step 4 of 5: indole-3-glycerol-phosphate synthase (EC 4.1.1.48). Genes: trpC (D7I46_02605, A0A387B8D9)
  1-(2-carboxyphenylamino)-1-deoxy-D-ribulose 5-phosphate + H(+) = (1S,2R)-1-C-(indol-3-yl)glycerol 3-phosphate + CO2 + H2O [RHEA:23476]
Step 5 of 5: tryptophan synthase (EC 4.2.1.20). Genes: trpB (D7I46_02650, A0A387BCK4), trpA (D7I46_02670, A0A387BL33)
  (1S,2R)-1-C-(indol-3-yl)glycerol 3-phosphate + L-serine = D-glyceraldehyde 3-phosphate + L-tryptophan + H2O [RHEA:10532]

Pathway: L-tryptophan biosynthesis (amino-acid biosynthesis) in Lactococcus allomyrinae.
